Glyoxylate Metabolism in Marinococcus halotolerans DSM 16375
Subsystem of EMBL GEMs Marinococcus halotolerans DSM 16375, a genome-scale metabolic model of Marinococcus halotolerans DSM 16375. It holds 4 reactions and 4 genes.
The model file names no subsystems; reactions are grouped by the subsystem or pathway that their identifiers have in BiGG, VMH, KEGG or MetaCyc, so a group may be only a fragment of its pathway.

1. Glyoxalate carboligase (GLXCL), EC 4.1.1.47
   2 Glyoxylate + H+ → 2-Hydroxy-3-oxopropanoate + CO2  (cytosol)

2. Glycerate kinase (GLYCK), EC 2.7.1.31
   ATP + (R)-Glycerate → 3-Phospho-D-glycerate + ADP + H+  (cytosol)
   Genes: WP_022792551.1 or WP_022794874.1

3. Glycolate dehydrogenase (NAD) (GLYCLTDx), EC 1.1.1.79
   Glyoxylate + H+ + NADH → Glycolate + NAD+  (cytosol)
   Genes: WP_022793482.1 or WP_040880657.1

4. Glycolate dehydrogenase (NADP) (GLYCLTDy), EC 1.1.1.79
   Glyoxylate + H+ + NADPH → Glycolate + NADP+  (cytosol)
   Genes: WP_022793482.1